ADP-L-glycero-beta-D-manno-heptose biosynthesis in Kushneria phosphatilytica

Class: Nucleotide-sugar biosynthesis. Proteins placed by automatic annotation (unreviewed entries).

Sub-pathway: ADP-L-glycero-beta-D-manno-heptose from D-glycero-beta-D-manno-heptose 7-phosphate
Step 1 of 4: D-glycero-beta-D-manno-heptose-7-phosphate kinase (EC 2.7.1.167); D-glycero-beta-D-manno-heptose 1-phosphate adenylyltransferase (EC 2.7.7.70). Genes: hldE (FY550_00180, A0A5C0ZVU2)
  D-glycero-beta-D-manno-heptose 7-phosphate + ATP = D-glycero-beta-D-manno-heptose 1,7-bisphosphate + ADP + H(+) [RHEA:27473]
  D-glycero-beta-D-manno-heptose 1-phosphate + ATP + H(+) = ADP-D-glycero-beta-D-manno-heptose + diphosphate [RHEA:27465]
Step 4 of 4: ADP-glyceromanno-heptose 6-epimerase (EC 5.1.3.20). Genes: rfaD (FY550_00140, A0A1S1NU31)
  ADP-D-glycero-beta-D-manno-heptose = ADP-L-glycero-beta-D-manno-heptose [RHEA:17577]
